# Odf2
Organism: Mus musculus (translated from human by orthology)
Identifier: A3KGV1
Protein name: Outer dense fiber protein 2

Regulation collected from pathway and interaction resources:
Cdk1 (Cyclin-dependent kinase 1) activates Odf2 [HPRD, NetworKIN, PhosphoSite, REACH, SIGNOR, Wang, iPTMnet, phosphoELM; PMID 17570479, 19386263, 27308323]
Mark4 (MAP/microtubule affinity-regulating kinase 4) activates Odf2 [SIGNOR; PMID 23400999]
Signalling regulators without a cited paper, each activates Odf2: Plk1 [Wang]
E2f4 (Transcription factor E2F4) regulates transcription of Odf2 [ARACNe-GTEx, HTRIdb, PAZAR, ReMap, DoRothEA confidence B; PMID 17531812]
Esr1 (Estrogen receptor) induces transcription of Odf2 [HOCOMOCO, HTRI, HTRIdb, DoRothEA confidence C; PMID 20034404]
Pax6 (Paired box protein Pax-6) induces transcription of Odf2 [Pavlidis2021; PMID 25352170]
Phosphorylation at Ser95 by Tssk4 [PhosphoSite]
Phosphorylation at Ser821 by Cdk1 [PhosphoSite, REACH, SIGNOR; PMID 27308323, 19386263]
Binding partners, no direction known: Snw1 [HINT, HuRI; PMID 35709258]